Prephenate biosynthesis in Actinobacillus succinogenes 130Z

Class: Metabolic intermediate biosynthesis. Proteins placed by automatic annotation (unreviewed entries).

Sub-pathway: prephenate from chorismate
Step 1 of 1: chorismate mutase (EC 5.4.99.5); prephenate dehydratase (EC 4.2.1.51). Genes: Asuc_1924 (A6VQM5)
  chorismate = prephenate [RHEA:13897]
  prephenate + H(+) = 3-phenylpyruvate + CO2 + H2O [RHEA:21648]

Not placed at a step:
Other members. Genes: Asuc_1569 (A6VPM6)
